Organism: Phyllostachys edulis
Source: MapMan bin assignment (PLAZA 5.0)

Genes assigned to this bin (4):
PH02Gene32524, PH02Gene40669, PH02Gene23062, PH02Gene19435

MapMan bin: RNA processing > RNA surveillance > mRNA deadenylation-dependent decay > mRNA deadenylation > CCR4-NOT complex > deadenylase component CCR4
Identifier: 16.4.2.1.2.1
Parent bin: RNA processing > RNA surveillance > mRNA deadenylation-dependent decay > mRNA deadenylation > CCR4-NOT complex
